MapMan bin: External stimuli response > pathogen > pattern-triggered immunity (PTI) network > fungal elicitor response > protein kinase (PBL27/RLCK185)
Species: Avicennia marina
Database: MapMan bin assignment (PLAZA 5.0)
Identifier: 26.9.1.2.3
Parent bin: External stimuli response > pathogen > pattern-triggered immunity (PTI) network > fungal elicitor response

Genes assigned to this bin (8):
MSTRG.10070 MSTRG.19126 MSTRG.21808 MSTRG.24783 MSTRG.363 MSTRG.474 MSTRG.8031 MSTRG.8158
